Organism: Choanephora cucurbitarum. Proteins placed by automatic annotation (unreviewed entries).

Member: trehalose-phosphatase (EC 3.1.3.12). Genes: TPS2_0 (A0J61_00836, A0A1C7NRS5)
  alpha,alpha-trehalose 6-phosphate + H2O = alpha,alpha-trehalose + phosphate [RHEA:23420]

Pathway: trehalose biosynthesis (glycan biosynthesis) in Choanephora cucurbitarum.
